L-kynurenine degradation in Nocardioides pocheonensis

Class: Amino-acid degradation. Proteins placed by automatic annotation (unreviewed entries).

Sub-pathway: L-alanine and anthranilate from L-kynurenine
Step 1 of 1: kynureninase (EC 3.7.1.3). Genes: kynU (EFL26_02080, A0A3N0GXM9)
  3-hydroxy-L-kynurenine + H2O = 3-hydroxyanthranilate + L-alanine + H(+) [RHEA:25143]
  L-kynurenine + H2O = anthranilate + L-alanine + H(+) [RHEA:16813]
